Coenzyme metabolism > phylloquinone biosynthesis > 1,4-dihydroxy-2-naphthoyl-CoA synthase (MenB/DHNS)
Malus domestica, MapMan bin assignment (PLAZA 5.0)

Identifier: 7.14.5
Parent bin: Coenzyme metabolism > phylloquinone biosynthesis

Genes assigned to this bin (2):
- MD16G1095300
- MD13G1094000
